Organism: Brassica rapa
Source: MapMan bin assignment (PLAZA 5.0)

Genes assigned to this bin (5):
BraA02t09092Z, BraA03t11958Z, BraA03t12894Z, BraA05t22546Z, BraA06t27777Z

MapMan bin: Solute transport > carrier-mediated transport > APC superfamily > AAAP family > amino acid transporter (ANT)
Identifier: 24.2.3.4.4
Parent bin: Solute transport > carrier-mediated transport > APC superfamily > AAAP family
